Target: Syne3
Organism: Mus musculus (translated from human by orthology)
Identifier: Q4FZC9
Protein name: Nesprin-3

Regulation collected from pathway and interaction resources:
1. Tp63 (Tumor protein 63) induces transcription of Syne3 [SIGNOR; PMID 28595999]
2. Binding partners, no direction known: Atg4b [HPRD, SPIKE; PMID 16169070]; Kbtbd7 [HPRD, SPIKE; PMID 16169070]; Luc7l2 [HPRD, SPIKE; PMID 16169070]; Sqstm1 [HPRD, SPIKE; PMID 16169070]